Organism: Solanum tuberosum
Source: MapMan bin assignment (Mercator4 v7, UniTato)

Genes assigned to this bin (1):
- Soltu.DM.05G010080

MapMan bin: Cell wall organisation > pectin > rhamnogalacturonan I > biosynthesis > O-fucosyltransferase *(PAGR)
Identifier: 21.3.2.1.4
Parent bin: Cell wall organisation > pectin > rhamnogalacturonan I > biosynthesis
